Starch and sucrose metabolism - Candidatus Vallotiella adelgis
KEGG pathway vcv00500
Organism: Candidatus Vallotiella adelgis (Prokaryotes > Bacteria > Betaproteobacteria > Vallotiella)
Derived from the reference map by orthology, which does not show that the pathway is active here.
Class: Metabolism > Carbohydrate metabolism

[Reactions]
- D-Glucose 1-phosphate => UDP-glucose. UTP + D-Glucose 1-phosphate <=> Diphosphate + UDP-glucose (R00289, EC 2.7.7.9). Catalysed by UTP--glucose-1-phosphate uridylyltransferase: gtaB (GJV44_00235).
- D-Glucose 1-phosphate <=> D-Glucose 6-phosphate (R08639, EC 5.4.2.2). Catalysed by phosphomannomutase / phosphoglucomutase: algC (GJV44_00714).
- D-Glucose => D-Glucose 6-phosphate. ATP + D-Glucose <=> ADP + D-Glucose 6-phosphate (R00299, EC 2.7.1.2). Catalysed by glucokinase: glk (GJV44_00699).
- D-Glucose 6-phosphate <=> D-Fructose 6-phosphate (R00771, EC 5.3.1.9). Catalysed by glucose-6-phosphate isomerase: pgi (GJV44_00535).
